EMBL GEMs Methyloceanibacter stevinii R 67176: Cysteine Metabolism
Organism: Methyloceanibacter stevinii R 67176
12 reactions and 17 genes.
The model file names no subsystems; reactions are grouped by the subsystem or pathway that their identifiers have in BiGG, VMH, KEGG or MetaCyc, so a group may be only a fragment of its pathway.

reaction | equation | compartment | EC | gene rule | PMID
Alanyl aminopeptidase (cys-gly) | Cys-Gly + H2O => L-Cysteine + Glycine | cytosol | 3.4.13.18 | WP_069445052.1 or WP_083241337.1 or WP_083241469.1 | -
Cysteine synthase  Thiosulfate | O-Acetyl-L-serine + Reduced thioredoxin + Thiosulfate <=> Acetate + L-Cysteine + H+ + Sulfite + Oxidized thioredoxin | cytosol | 2.5.1.47, 2.5.1.49, 4.2.99.8 | WP_069445118.1 | -
Cysteine Desulfhydrase | L-Cysteine + H2O => Hydrogen sulfide + Ammonium + Pyruvate | cytosol | 4.4.1.8 | WP_069444690.1 | -
Cysteine synthase | O-Acetyl-L-serine + Hydrogen sulfide => Acetate + L-Cysteine + H+ | cytosol | 2.5.1.65 | WP_069444669.1 or WP_069444692.1 or WP_069445118.1 | -
Cysteine synthase | O-Acetyl-L-serine + Hydrogen sulfide => Acetate + L-Cysteine | cytosol | 2.5.1.47, 2.5.1.65 | WP_069445118.1 | -
Sulfate adenyltransferase | ATP + GTP + H2O + Sulfate => Adenosine 5'-phosphosulfate + GDP + Phosphate + Diphosphate | cytosol | 2.7.7.4 | WP_069444877.1 or (WP_069443046.1 and WP_069445003.1) | -
Adenylyl-sulfate kinase | Adenosine 5'-phosphosulfate + ATP => ADP + H+ + 3'-Phosphoadenylyl sulfate | cytosol | 2.7.1.25 | - | -
Phosphoadenylyl-sulfate reductase (thioredoxin) | 3'-Phosphoadenylyl sulfate + Reduced thioredoxin => 2 H+ + Adenosine 3',5'-bisphosphate + Sulfite + Oxidized thioredoxin | cytosol | 1.8.4.8 | WP_045364278.1 | -
3',5'-bisphosphate nucleotidase | H2O + Adenosine 3',5'-bisphosphate => AMP + Phosphate | cytosol | 3.1.3.7 | WP_069445375.1 or WP_083241128.1 or WP_083241355.1 | -
Phosphoadenylyl-sulfate reductase (glutaredoxin) | Glutaredoxin (reduced) + 3'-Phosphoadenylyl sulfate => Glutaredoxin (oxidized) + 2 H+ + Adenosine 3',5'-bisphosphate + Sulfite | cytosol | 1.8.4.8 | WP_069445266.1 | -
Serine O-acetyltransferase | Acetyl-CoA + L-Serine <=> O-Acetyl-L-serine + CoA | cytosol | 2.3.1.30 | WP_069444941.1 or WP_083241452.1 | -
O-acetyl-L-serine sulfhydrylase | O-Acetyl-L-serine + Thiosulfate => Acetate + S-Sulfo-L-cysteine | cytosol | 2.5.1.47 | WP_069445118.1 | -

Genes: WP_069445118.1, WP_069445052.1, WP_083241337.1, WP_083241469.1, WP_069445375.1, WP_083241128.1, WP_083241355.1, WP_069444690.1, WP_069444669.1, WP_069444692.1, WP_045364278.1, WP_069445266.1, WP_069444877.1, WP_069443046.1, WP_069445003.1, WP_069444941.1, WP_083241452.1